Tricarboxylic acid cycle in Karlodinium veneficum

Class: Carbohydrate metabolism. Proteins placed by automatic annotation (unreviewed entries).

Sub-pathway: fumarate from succinate (eukaryal route)
Step 1 of 1: succinate dehydrogenase (EC 1.3.5.1). Genes: F2WQ33, F2WQ34
  a quinone + succinate = fumarate + a quinol [RHEA:40523]
